Tryptophan metabolism - Ewingella americana
KEGG pathway eame00380
Organism: Ewingella americana (Prokaryotes > Bacteria > Enterobacteria > Ewingella)
Genes are placed on KEGG's reference pathway by orthology. The organism may not use every step.
Class: Metabolism > Amino acid metabolism

Reactions:
Serotonin => N-Acetylserotonin. Acetyl-CoA + Serotonin <=> CoA + N-Acetylserotonin (R02911, EC 2.3.1.87). Catalysed by aralkylamine N-acetyltransferase: GXP68_21665.
3-Hydroxyanthranilate => Cinnavalininate. 2 3-Hydroxyanthranilate + 4 Oxygen <=> Cinnavalininate + 2 Superoxide + 2 Hydrogen peroxide + 2 H+ (R02670, EC 1.11.1.21, 1.11.1.6). Catalysed by catalase: GXP68_13055, katE (GXP68_19985), GXP68_06795; catalase-peroxidase: katG (GXP68_12145).
Indolepyruvate => Indole-3-acetaldehyde. Indolepyruvate <=> Indole-3-acetaldehyde + CO2 (R01974, EC 4.1.1.74). Catalysed by indolepyruvate decarboxylase: GXP68_06180.
Indole-3-acetaldehyde => Indole-3-acetate. Indole-3-acetaldehyde + NAD+ + H2O <=> Indole-3-acetate + NADH + H+ (R02678, EC 1.2.1.3). Catalysed by aldehyde dehydrogenase (NAD+): GXP68_16080, GXP68_01935.
2-Oxoadipate => Glutaryl-CoA. 2-Oxoadipate + CoA + NAD+ <=> Glutaryl-CoA + CO2 + NADH + H+ (R01933, EC 1.2.1.-). Catalysed by dihydrolipoyl dehydrogenase: lpdA (GXP68_17315); 2-oxoglutarate dehydrogenase E2 component (dihydrolipoamide succinyltransferase): odhB (GXP68_14905).
Crotonoyl-CoA => (S)-3-Hydroxybutanoyl-CoA. (S)-3-Hydroxybutanoyl-CoA <=> Crotonoyl-CoA + H2O (R03026, EC 4.2.1.17). Catalysed by 3-hydroxyacyl-CoA dehydrogenase / enoyl-CoA hydratase / 3-hydroxybutyryl-CoA epimerase: fadJ (GXP68_06425); 3-hydroxyacyl-CoA dehydrogenase / enoyl-CoA hydratase / 3-hydroxybutyryl-CoA epimerase / enoyl-CoA isomerase: fadB (GXP68_19900).
(S)-3-Hydroxybutanoyl-CoA => Acetoacetyl-CoA. (S)-3-Hydroxybutanoyl-CoA + NAD+ <=> Acetoacetyl-CoA + NADH + H+ (R01975, EC 1.1.1.35). Catalysed by 3-hydroxyacyl-CoA dehydrogenase / enoyl-CoA hydratase / 3-hydroxybutyryl-CoA epimerase: fadJ; 3-hydroxyacyl-CoA dehydrogenase / enoyl-CoA hydratase / 3-hydroxybutyryl-CoA epimerase / enoyl-CoA isomerase: fadB.
Acetoacetyl-CoA => Acetyl-CoA. 2 Acetyl-CoA <=> CoA + Acetoacetyl-CoA (R00238, EC 2.3.1.9). Catalysed by acetyl-CoA C-acetyltransferase: GXP68_20060.
5-Hydroxyindoleacetaldehyde => 5-Hydroxyindoleacetate. 5-Hydroxyindoleacetaldehyde + NAD+ + H2O <=> 5-Hydroxyindoleacetate + H+ + NADH (R04903, EC 1.2.1.3). Catalysed by aldehyde dehydrogenase (NAD+): GXP68_16080, GXP68_01935.

Compounds on the reference map, across all species:
Acetyl-CoA; L-Tryptophan; Anthranilate; 2-Oxoadipate; L-Kynurenine; Indolepyruvate; Acetoacetyl-CoA; Tryptamine; Indole; Glutaryl-CoA; 3-Hydroxyanthranilate; Indole-3-acetaldehyde; 5-Hydroxy-L-tryptophan; Serotonin; Crotonoyl-CoA; Indole-3-acetate; Indole-3-ethanol; N-Acetylserotonin; 7,8-Dihydroxykynurenate; (S)-3-Hydroxybutanoyl-CoA; 7,8-Dihydro-7,8-dihydroxykynurenate; 4-(2-Aminophenyl)-2,4-dioxobutanoate; Melatonin; 4-Hydroxy-2-quinolinecarboxylic acid; 2-Aminophenol; 2-Aminophenoxazin-3-one; N-Acetylisatin; 2-Aminomuconate; N-Acetylindoxyl; Xanthurenic acid; (Indol-3-yl)acetamide; L-Formylkynurenine; 2,3-Dihydroxyindole; Indole-3-acetaldehyde oxime; 3-Indoleacetonitrile; 3-Hydroxy-L-kynurenine; (Indol-3-yl)glycolaldehyde; gamma-Oxalocrotonate; 2-Formylaminobenzaldehyde; Quinolinate; 2-Aminomuconate semialdehyde; 2-Amino-3-carboxymuconate semialdehyde; 5-Hydroxyindoleacetaldehyde; 5-Hydroxyindoleacetate; 3-Hydroxykynurenamine; 4,8-Dihydroxyquinoline; 5-Hydroxykynurenamine; 4,6-Dihydroxyquinoline; Cinnavalininate; 5-(3'-Carboxy-3'-oxopropenyl)-4,6-dihydroxypicolinate; Formyl-N-acetyl-5-methoxykynurenamine; 6-Hydroxymelatonin; 3-Methylindolepyruvate; 4-(2-Amino-3-hydroxyphenyl)-2,4-dioxobutanoate; 5-Hydroxyindolepyruvate; Formyl-5-hydroxykynurenamine; 5-Hydroxy-N-formylkynurenine; 5-Hydroxykynurenine; 4-(2-Amino-5-hydroxyphenyl)-2,4-dioxobutanoate; Formylanthranilate; 5-(2'-Formylethyl)-4,6-dihydroxypicolinate; 5-(2'-Carboxyethyl)-4,6-dihydroxypicolinate; 5-(3'-Carboxy-3'-oxopropyl)-4,6-dihydroxypicolinate; Indoxyl; 5-Methoxytryptamine; 5-Methoxyindoleacetate; 6-Hydroxykynurenate; 8-Methoxykynurenate; 3-Methoxyanthranilate; 5-Hydroxyindoleacetylglycine; 3-Methyldioxyindole; 2-Formaminobenzoylacetate; Glucobrassicin; N-Methylserotonin; N-Methyltryptamine; Skatole; Picolinic acid; Indolylmethylthiohydroximate; Indolylmethyl-desulfoglucosinolate; S-(Indolylmethylthiohydroximoyl)-L-cysteine; N-Hydroxyl-tryptamine; (R)-(Indol-3-yl)lactate; 2-Oxoindole-3-acetate

Related pathways:
Glycolysis / Gluconeogenesis; Benzoate degradation; Phenylalanine, tyrosine and tryptophan biosynthesis; Nicotinate and nicotinamide metabolism
